L-methionine biosynthesis via de novo pathway in Thermosinus thermophiluss DSM 23256

Class: Amino-acid biosynthesis. Proteins placed by automatic annotation (unreviewed entries).

Sub-pathway: L-homoserine from L-aspartate
Step 1 of 3: aspartate kinase (EC 2.7.2.4). Genes: SAMN05660235_00263 (A0A1G7I003), SAMN05660235_02843 (A0A1G7P5Y1)
  L-aspartate + ATP = 4-phospho-L-aspartate + ADP [RHEA:23776]
Step 2 of 3: aspartate-semialdehyde dehydrogenase (EC 1.2.1.11). Genes: asd (SAMN05660235_00264, A0A1G7I0G1)
  L-aspartate 4-semialdehyde + phosphate + NADP(+) = 4-phospho-L-aspartate + NADPH + H(+) [RHEA:24284]
Step 3 of 3: homoserine dehydrogenase (EC 1.1.1.3). Genes: SAMN05660235_01003 (A0A1G7JML5)
  L-homoserine + NADP(+) = L-aspartate 4-semialdehyde + NADPH + H(+) [RHEA:15761]

Sub-pathway: L-methionine from L-homocysteine (MetH route)
Step 1 of 1: methionine synthase (EC 2.1.1.13). Genes: SAMN05660235_01624 (A0A1G7L3M4)
  (6S)-5-methyl-5,6,7,8-tetrahydrofolate + L-homocysteine = (6S)-5,6,7,8-tetrahydrofolate + L-methionine [RHEA:11172]

Sub-pathway: O-acetyl-L-homoserine from L-homoserine
Step 1 of 1: homoserine O-acetyltransferase (EC 2.3.1.31). Genes: metXA (SAMN05660235_01196, A0A1G7K5Z6)
  L-homoserine + acetyl-CoA = O-acetyl-L-homoserine + CoA [RHEA:13701]
